Organism: Belliella pelovolcani. Proteins placed by automatic annotation (unreviewed entries).

Sub-pathway: (S)-dihydroorotate from bicarbonate
Step 1 of 3: carbamoyl-phosphate synthase (glutamine-hydrolyzing) (EC 6.3.5.5); glutaminase (EC 3.5.1.2). Genes: carA (SAMN05421761_10857, A0A1N7N1N5)
  hydrogencarbonate + L-glutamine + 2 ATP + H2O = carbamoyl phosphate + L-glutamate + 2 ADP + phosphate + 2 H(+) [RHEA:18633]
  L-glutamine + H2O = L-glutamate + NH4(+) [RHEA:15889]
Step 2 of 3: aspartate carbamoyltransferase (EC 2.1.3.2). Genes: pyrB (SAMN05421761_12345, A0A1N7Q059)
  carbamoyl phosphate + L-aspartate = N-carbamoyl-L-aspartate + phosphate + H(+) [RHEA:20013]

Sub-pathway: orotate from (S)-dihydroorotate (quinone route)
Step 1 of 1: dihydroorotate dehydrogenase (quinone) (EC 1.3.5.2). Genes: pyrD (SAMN05421761_10114, A0A1N7JHS1)
  (S)-dihydroorotate + a quinone = orotate + a quinol [RHEA:30187]

Sub-pathway: UMP from orotate
Step 1 of 2: orotate phosphoribosyltransferase (EC 2.4.2.10). Genes: pyrE (SAMN05421761_103157, A0A1N7L9Z3)
  orotidine 5'-phosphate + diphosphate = orotate + 5-phospho-alpha-D-ribose 1-diphosphate [RHEA:10380]
Step 2 of 2: orotidine-5'-phosphate decarboxylase (EC 4.1.1.23). Genes: pyrF (SAMN05421761_10111, A0A1N7JHT6)
  orotidine 5'-phosphate + H(+) = UMP + CO2 [RHEA:11596]

Pathway: UMP biosynthesis via de novo pathway (pyrimidine metabolism) in Belliella pelovolcani.
